DTTP biosynthesis in Enterococcus phoeniculicola ATCC BAA-412

Class: Pyrimidine metabolism. Proteins placed by automatic annotation (unreviewed entries).

Member: thymidylate synthase (EC 2.1.1.45). Genes: thyA (UC3_02036, R3TNH7)
  dUMP + (6R)-5,10-methylene-5,6,7,8-tetrahydrofolate = 7,8-dihydrofolate + dTMP [RHEA:12104]
